Organism: Schrenkiella parvula
Source: MapMan bin assignment (PLAZA 5.0)

Subgroup 1 (2):
Sp5g16360, Sp6g30380

MapMan bin: Lipid metabolism > glycerolipid biosynthesis > triacylglycerol > phospholipid:diacylglycerol acyltransferase activities
Identifier: 5.2.3.2
Parent bin: Lipid metabolism > glycerolipid biosynthesis > triacylglycerol
Child terms with annotated genes: Lipid metabolism > glycerolipid biosynthesis > triacylglycerol > phospholipid:diacylglycerol acyltransferase activities > phospholipid:diacylglycerol acyltransferase (PDAT) (2)
